Protoporphyrin-IX biosynthesis in Candidatus Thiothrix singaporensis

Class: Porphyrin-containing compound metabolism. Proteins placed by automatic annotation (unreviewed entries).

Sub-pathway: 5-aminolevulinate from L-glutamyl-tRNA(Glu)
Step 1 of 2: glutamyl-tRNA reductase (EC 1.2.1.70). Genes: hemA (HZT40_08685, A0A7L6ARE7)
  (S)-4-amino-5-oxopentanoate + tRNA(Glu) + NADP(+) = L-glutamyl-tRNA(Glu) + NADPH + H(+) [RHEA:12344]
Step 2 of 2: glutamate-1-semialdehyde 2,1-aminomutase (EC 5.4.3.8). Genes: hemL (HZT40_21430, A0A7L6AX77)
  (S)-4-amino-5-oxopentanoate = 5-aminolevulinate [RHEA:14265]

Sub-pathway: coproporphyrinogen-III from 5-aminolevulinate
Step 1 of 4: porphobilinogen synthase (EC 4.2.1.24). Genes: hemB (HZT40_07810, A0A7L6AQW2)
  2 5-aminolevulinate = porphobilinogen + 2 H2O + H(+) [RHEA:24064]
Step 2 of 4: hydroxymethylbilane synthase (EC 2.5.1.61). Genes: hemC (HZT40_18830, A0A7L6AVT2)
  4 porphobilinogen + H2O = hydroxymethylbilane + 4 NH4(+) [RHEA:13185]
Step 3 of 4: uroporphyrinogen-III synthase (EC 4.2.1.75). Genes: HZT40_18835 (A0A7L6AW21)
  hydroxymethylbilane = uroporphyrinogen III + H2O [RHEA:18965]
Step 4 of 4: uroporphyrinogen decarboxylase (EC 4.1.1.37). Genes: hemE (HZT40_01140, A0A7L6AMW5)
  uroporphyrinogen III + 4 H(+) = coproporphyrinogen III + 4 CO2 [RHEA:19865]

Sub-pathway: protoporphyrinogen-IX from coproporphyrinogen-III (AdoMet route)
Step 1 of 1: coproporphyrinogen dehydrogenase (EC 1.3.98.3). Genes: hemN (HZT40_03865, A0A7L6AP57)
  coproporphyrinogen III + 2 S-adenosyl-L-methionine = protoporphyrinogen IX + 2 5'-deoxyadenosine + 2 L-methionine + 2 CO2 [RHEA:15425]

Sub-pathway: protoporphyrinogen-IX from coproporphyrinogen-III (O2 route)
Step 1 of 1: coproporphyrinogen oxidase (EC 1.3.3.3). Genes: hemF (HZT40_19105, A0A7L6AVY3)
  coproporphyrinogen III + O2 + 2 H(+) = protoporphyrinogen IX + 2 CO2 + 2 H2O [RHEA:18257]

Sub-pathway: protoporphyrin-IX from protoporphyrinogen-IX
Step 1 of 1. Genes: HZT40_13440 (A0A7L6ATI5)
  protoporphyrinogen IX + 3 A = protoporphyrin IX + 3 AH2 [RHEA:62000]
